One subsystem of EMBL GEMs Tropicibacter multivorans CECT 7557, a genome-scale metabolic model of Tropicibacter multivorans CECT 7557: 60 reactions and 78 genes.
The model file names no subsystems; reactions are grouped by the subsystem or pathway that their identifiers have in BiGG, VMH, KEGG or MetaCyc, so a group may be only a fragment of its pathway.

reaction | equation | compartment | EC | gene rule | PMID
2 Phosphoglycolate transport inout via proton symport | H+ [extracellular space] + 2-Phosphoglycolate [extracellular space] ⇌ 2-Phosphoglycolate [cytosol] + H+ [cytosol] | several | - | - | -
3  AMP transport inout via proton symport | 3'-AMP [extracellular space] + H+ [extracellular space] ⇌ H+ [cytosol] + 3'-AMP [cytosol] | several | - | - | -
3  CMP transport in via proton symport | 3'-cmp [extracellular space] + H+ [extracellular space] ⇌ H+ [cytosol] + 3'-cmp [cytosol] | several | - | - | -
Guanosine 3  phsophate transport inout via proton symport | 3'-GMP [extracellular space] + H+ [extracellular space] ⇌ H+ [cytosol] + 3'-GMP [cytosol] | several | - | - | -
3  UMP transport in via proton symport | 3'-UMP [extracellular space] + H+ [extracellular space] ⇌ H+ [cytosol] + 3'-UMP [cytosol] | several | - | - | -
Acetoin transport via ABC system | ATP [cytosol] + H2O [cytosol] + R Acetoin [extracellular space] → ADP [cytosol] + H+ [cytosol] + Phosphate [cytosol] + R Acetoin [cytosol] | several | - | - | -
L asparagine reversible transport via proton symport | L-Asparagine [extracellular space] + H+ [extracellular space] ⇌ L-Asparagine [cytosol] + H+ [cytosol] | several | - | - | -
Choline sulfate transport in via ABC system | ATP [cytosol] + H2O [cytosol] + Choline sulfate [extracellular space] → ADP [cytosol] + H+ [cytosol] + Phosphate [cytosol] + Choline sulfate [cytosol] | several | - | - | -
Citrate transport in via Ni complex | Citrate [extracellular space] + H+ [extracellular space] + Nickel [extracellular space] → Citrate [cytosol] + H+ [cytosol] + Nickel [cytosol] | several | - | - | -
Citrate transport in via Co complex | Citrate [extracellular space] + Co2+ [extracellular space] + H+ [extracellular space] → Citrate [cytosol] + Co2+ [cytosol] + H+ [cytosol] | several | - | - | -
Copper export via ATPase | ATP [cytosol] + Cu2+ [cytosol] + H2O [cytosol] → ADP [cytosol] + H+ [cytosol] + Phosphate [cytosol] + Cu2+ [extracellular space] | several | 3.6.3.4 | WP_058289882.1 | -
Diacetyl transport out via proton antiport | H+ [extracellular space] + Diacetyl [cytosol] → H+ [cytosol] + Diacetyl [extracellular space] | several | - | - | -
D-alanine transport via proton symport | D-Alanine [extracellular space] + H+ [extracellular space] ⇌ D-Alanine [cytosol] + H+ [cytosol] | several | - | WP_058288472.1 | -
Dextrin transport in via proton symport | H+ [extracellular space] + Dextrin [extracellular space] → H+ [cytosol] + Dextrin [cytosol] | several | - | - | -
Dipeptide transport via ABC system  cgly | ATP [cytosol] + H2O [cytosol] + Cys-Gly [extracellular space] → ADP [cytosol] + Cys-Gly [cytosol] + H+ [cytosol] + Phosphate [cytosol] | several | - | WP_058288714.1 and WP_058290875.1 and WP_058291726.1 and WP_058291727.1 | -
D-serine transport via proton symport | H+ [extracellular space] + D-Serine [extracellular space] ⇌ H+ [cytosol] + D-Serine [cytosol] | several | - | - | -
Iron (II) transport via ABC system | ATP [cytosol] + H2O [cytosol] + Fe2+ [extracellular space] → ADP [cytosol] + Fe2+ [cytosol] + H+ [cytosol] + Phosphate [cytosol] | several | - | WP_082626509.1 and WP_082626531.1 | -
Iron (III) transport via ABC system | ATP [cytosol] + H2O [cytosol] + Fe3+ [extracellular space] → ADP [cytosol] + Fe3+ [cytosol] + H+ [cytosol] + Phosphate [cytosol] | several | 3.6.3.30 | WP_082626509.1 and WP_082626531.1 | -
D-fructose transport via PEP:Pyr PTS | Phosphoenolpyruvate [cytosol] + D-Fructose [extracellular space] → D-Fructose 1-phosphate [cytosol] + Pyruvate [cytosol] | several | - | WP_058290458.1 or (WP_058289776.1 and WP_058290245.1 and WP_058290458.1) | -
D-galactonate transport via proton symport, reversible | D-Galactonate [extracellular space] + H+ [extracellular space] ⇌ D-Galactonate [cytosol] + H+ [cytosol] | several | - | WP_058288910.1 | -
D-glucose transport via ABC system | ATP [cytosol] + H2O [cytosol] + D-Glucose [extracellular space] → ADP [cytosol] + D-Glucose [cytosol] + H+ [cytosol] + Phosphate [cytosol] | several | 3.6.3.17 | WP_058289688.1 and WP_058289689.1 and WP_058289713.1 | -
L-glutamate transport via ABC system | ATP [cytosol] + H2O [cytosol] + L-Glutamate [extracellular space] → ADP [cytosol] + L-Glutamate [cytosol] + H+ [cytosol] + Phosphate [cytosol] | several | 3.6.3.21 | WP_058288724.1 and WP_058289444.1 | -
Glycine transport via ABC system | ATP [cytosol] + H2O [cytosol] + Glycine [periplasm] → ADP [cytosol] + Glycine [cytosol] + H+ [cytosol] + Phosphate [cytosol] | several | - | (WP_058289379.1 and WP_058289506.1 and WP_058289507.1 and WP_058289509.1) or (WP_058291855.1 and WP_058291856.1 and WP_058291858.1 and WP_058291859.1 and WP_058291860.1) | -
Glycine betaine transport via ABC system | ATP [cytosol] + H2O [cytosol] + Glycine betaine [extracellular space] → ADP [cytosol] + Glycine betaine [cytosol] + H+ [cytosol] + Phosphate [cytosol] | several | - | WP_058288259.1 and WP_058288261.1 and WP_058290338.1 | -
Glycine betaine transport via proton symport, reversible | Glycine betaine [extracellular space] + H+ [extracellular space] ⇌ Glycine betaine [cytosol] + H+ [cytosol] | several | - | WP_058290097.1 or WP_058290350.1 | -
Sn-Glycerol 3-phosphate transport via ABC system | ATP [cytosol] + H2O [cytosol] + Glycerol 3-phosphate [extracellular space] → ADP [cytosol] + Glycerol 3-phosphate [cytosol] + H+ [cytosol] + Phosphate [cytosol] | several | 3.6.3.20 | (WP_058291267.1 and WP_058291268.1 and WP_058291269.1) or (WP_058288283.1 and WP_058291267.1 and WP_058291268.1 and WP_058291270.1) or (WP_058291584.1 and WP_058291585.1 and WP_058291586.1 and WP_058291587.1) | -
Hexadecanoate transport via proton symport | H+ [periplasm] + Hexadecanoate (n-C16:0) [periplasm] → H+ [cytosol] + Hexadecanoate (n-C16:0) [cytosol] | several | - | WP_058289212.1 | -
Hexanesulfonate transport via ABC system | ATP [cytosol] + H2O [cytosol] + Hexanesulfonate [extracellular space] → ADP [cytosol] + H+ [cytosol] + Phosphate [cytosol] + Hexanesulfonate [cytosol] | several | - | - | -
Inositol transport in via proton symport | H+ [extracellular space] + Myo-Inositol [extracellular space] ⇌ H+ [cytosol] + Myo-Inositol [cytosol] | several | - | - | -
L lysine transport out via proton antiport reversible | L-Lysine [cytosol] + H+ [extracellular space] → H+ [cytosol] + L-Lysine [extracellular space] | several | - | WP_058290190.1 | -
Maltose transport via ABC system | ATP [cytosol] + H2O [cytosol] + Maltose [extracellular space] → ADP [cytosol] + H+ [cytosol] + Maltose [cytosol] + Phosphate [cytosol] | several | 3.6.3.19 | WP_058289688.1 and WP_058289689.1 and WP_058289713.1 | -
MALTHPabc | ATP [cytosol] + H2O [cytosol] + Maltoheptaose [extracellular space] → ADP [cytosol] + H+ [cytosol] + Maltoheptaose [cytosol] + Phosphate [cytosol] | several | - | WP_058289688.1 and WP_058289689.1 and WP_058289713.1 | -
Magnesium transport in/out via permease (no H+) | Magnesium [extracellular space] → Magnesium [cytosol] | several | - | WP_058291609.1 | -
Manganese transport via ABC system | ATP [cytosol] + H2O [cytosol] + Mn2+ [extracellular space] → ADP [cytosol] + H+ [cytosol] + Mn2+ [cytosol] + Phosphate [cytosol] | several | 3.6.3.35 | WP_058290314.1 and WP_058290315.1 and WP_058290316.1 and WP_058290317.1 | -
NADH: quinone oxidoreductas, NQR-type | 4 H+ [cytosol] + Sodium [cytosol] + NADH [cytosol] + Ubiquinone-8 [cytosol] → NAD+ [cytosol] + Ubiquinol-8 [cytosol] + 3 H+ [periplasm] + Sodium [periplasm] | several | - | WP_058288306.1 and WP_058288307.1 and WP_058288308.1 and WP_058288309.1 and WP_058288310.1 and WP_058288311.1 | -
Ammonia ireversible transport (periplasm) | H+ [periplasm] + Ammonium [periplasm] → H+ [cytosol] + Ammonium [cytosol] | several | - | WP_058290142.1 | -
O-antigen unit (O5) translocase | H+ [periplasm] + Undecaprenyl diphosphate galactose-rhamnose-mannose-abequose-acetyl [cytosol] → H+ [cytosol] + Undecaprenyl diphosphate galactose-rhamnose-mannose-abequose-acetyl [periplasm] | several | - | - | -
O-antigen unit (O5) translocase | Undecaprenyl diphosphate galactose-rhamnose-mannose-abequose-acetyl [periplasm] → Undecaprenyl diphosphate galactose-rhamnose-mannose-abequose-acetyl [extracellular space] | several | - | - | -
PACt2r | H+ [extracellular space] + Phenylacetic acid [extracellular space] ⇌ H+ [cytosol] + Phenylacetic acid [cytosol] | several | - | - | -
Pdima translocase | Phthiocerol dimycocerosate A (Mtb) [cytosol] → Phthiocerol dimycocerosate A (Mtb) [extracellular space] | several | - | - | -
Phosphate transport via ABC system | ATP [cytosol] + H2O [cytosol] + Phosphate [extracellular space] → ADP [cytosol] + H+ [cytosol] + 2 Phosphate [cytosol] | several | 3.6.3.27 | WP_058291842.1 | -
L-proline transport via ABC system | ATP [cytosol] + H2O [cytosol] + L-Proline [extracellular space] → ADP [cytosol] + H+ [cytosol] + Phosphate [cytosol] + L-Proline [cytosol] | several | - | WP_058288259.1 and WP_058288261.1 and WP_058290338.1 | -
Putrescine transport via ABC system | ATP [cytosol] + H2O [cytosol] + Putrescine [extracellular space] → ADP [cytosol] + H+ [cytosol] + Phosphate [cytosol] + Putrescine [cytosol] | several | 3.6.3.31 | WP_058288220.1 and WP_058288221.1 and WP_082626459.1 and WP_082626469.1 | -
Agmatine/putrescine antiporter (periplasm) | Putrescine [cytosol] + Agmatine [periplasm] ⇌ Agmatine [cytosol] + Putrescine [periplasm] | several | - | - | -
Raffinose transport in via proton symport | H+ [extracellular space] + Raffinose [extracellular space] → H+ [cytosol] + Raffinose [cytosol] | several | - | - | -
D-ribose transport via ABC system | ATP [cytosol] + H2O [cytosol] + D-Ribose [extracellular space] → ADP [cytosol] + H+ [cytosol] + Phosphate [cytosol] + D-Ribose [cytosol] | several | 3.6.3.17 | WP_058289688.1 and WP_058289689.1 and WP_058289713.1 | -
L-serine transport via ABC system (periplasm) | ATP [cytosol] + H2O [cytosol] + L-Serine [periplasm] → ADP [cytosol] + H+ [cytosol] + Phosphate [cytosol] + L-Serine [cytosol] | several | - | WP_058291855.1 and WP_058291856.1 and WP_058291858.1 and WP_058291859.1 and WP_058291860.1 | -
SKMt2 | H+ [extracellular space] + Shikimate [extracellular space] ⇌ H+ [cytosol] + Shikimate [cytosol] | several | - | WP_058288332.1 | -
Sulfate transport in via proton symport | H+ [extracellular space] + Sulfate [extracellular space] → H+ [cytosol] + Sulfate [cytosol] | several | - | WP_058288541.1 or WP_058290963.1 | -
Sulfur diffusion | Sulfur [extracellular space] ⇌ Sulfur [cytosol] | several | - | none (spontaneous) | -
Sucrose ABC transporter (periplasm) | ATP [cytosol] + H2O [cytosol] + Sucrose [periplasm] → ADP [cytosol] + H+ [cytosol] + Phosphate [cytosol] + Sucrose [cytosol] | several | - | WP_058289554.1 and WP_058290784.1 and WP_058290785.1 and WP_058290786.1 | -
Sulfate transport via ABC system | ATP [cytosol] + H2O [cytosol] + Sulfate [extracellular space] → ADP [cytosol] + H+ [cytosol] + Phosphate [cytosol] + Sulfate [cytosol] | several | 3.6.3.25 | WP_058290963.1 | -
Taurine transport via ABC system | ATP [cytosol] + H2O [cytosol] + Taurine [extracellular space] → ADP [cytosol] + H+ [cytosol] + Phosphate [cytosol] + Taurine [cytosol] | several | 3.6.3.36 | WP_058289414.1 and WP_058289415.1 and WP_058289416.1 | -
Thymine transport inout via proton symport | H+ [extracellular space] + Thymine [extracellular space] ⇌ H+ [cytosol] + Thymine [cytosol] | several | - | - | -
Trehalose  transport via ABC system | ATP [cytosol] + H2O [cytosol] + Trehalose [extracellular space] → ADP [cytosol] + H+ [cytosol] + Phosphate [cytosol] + Trehalose [cytosol] | several | - | WP_058289688.1 and WP_058289689.1 and WP_058289713.1 | -
Trehalose transport via PEP:Pyr PTS | Phosphoenolpyruvate [cytosol] + Trehalose [extracellular space] → Pyruvate [cytosol] + Alpha,alpha'-Trehalose 6-phosphate [cytosol] | several | 2.7.1.69 | - | -
Thiosulfate transport via ABC system | ATP [cytosol] + H2O [cytosol] + Thiosulfate [extracellular space] → ADP [cytosol] + H+ [cytosol] + Phosphate [cytosol] + Thiosulfate [cytosol] | several | 3.6.3.25 | WP_058290963.1 | -
Uracil transport in via proton symport | H+ [extracellular space] + Uracil [extracellular space] → H+ [cytosol] + Uracil [cytosol] | several | - | WP_058289704.1 | -
Xanthine transport in via proton symport | H+ [extracellular space] + Xanthine [extracellular space] → H+ [cytosol] + Xanthine [cytosol] | several | - | WP_058290700.1 | -
D-xylose transport via ABC system | ATP [cytosol] + H2O [cytosol] + D-Xylose [extracellular space] → ADP [cytosol] + H+ [cytosol] + Phosphate [cytosol] + D-Xylose [cytosol] | several | - | (WP_058289565.1 and WP_058290446.1 and WP_058290447.1) or (WP_058289688.1 and WP_058289689.1 and WP_058289713.1) or (WP_058288700.1 and WP_058288701.1 and WP_058288702.1 and WP_058288714.1 and WP_058291724.1) | -

Genes: WP_058289882.1, WP_058288472.1, WP_058288714.1, WP_058290875.1, WP_058291726.1, WP_058291727.1, WP_082626509.1, WP_082626531.1, WP_058290458.1, WP_058289776.1, WP_058290245.1, WP_058288910.1, WP_058289688.1, WP_058289689.1, WP_058289713.1, WP_058288724.1, WP_058289444.1, WP_058289379.1, WP_058289506.1, WP_058289507.1, WP_058289509.1, WP_058291855.1, WP_058291856.1, WP_058291858.1, WP_058291859.1, WP_058291860.1, WP_058288259.1, WP_058288261.1, WP_058290338.1, WP_058290097.1, WP_058290350.1, WP_058291267.1, WP_058291268.1, WP_058291269.1, WP_058288283.1, WP_058291270.1, WP_058291584.1, WP_058291585.1, WP_058291586.1, WP_058291587.1, WP_058289212.1, WP_058290190.1, WP_058291609.1, WP_058290314.1, WP_058290315.1, WP_058290316.1, WP_058290317.1, WP_058288306.1, WP_058288307.1, WP_058288308.1, WP_058288309.1, WP_058288310.1, WP_058288311.1, WP_058290142.1, WP_058291842.1, WP_058288220.1, WP_058288221.1, WP_082626459.1, WP_082626469.1, WP_058288332.1, WP_058288541.1, WP_058290963.1, WP_058289554.1, WP_058290784.1, WP_058290785.1, WP_058290786.1, WP_058289414.1, WP_058289415.1, WP_058289416.1, WP_058289704.1, WP_058290700.1, WP_058289565.1, WP_058290446.1, WP_058290447.1, WP_058288700.1, WP_058288701.1, WP_058288702.1, WP_058291724.1

Subsystem: Transport